EMBL GEMs Nocardioides lianchengensis CGMCC 4 6858: Folate Metabolism
Organism: Nocardioides lianchengensis CGMCC 4 6858
13 reactions and 14 genes.
The model file names no subsystems; reactions are grouped by the subsystem or pathway that their identifiers have in BiGG, VMH, KEGG or MetaCyc, so a group may be only a fragment of its pathway.

1. Glycolaldehyde dehydrogenase, EC 1.2.1.21
   Glycolaldehyde + H2O + NAD+ -> Glycolate + 2 H+ + NADH  (cytosol)
   Genes: WP_090854180.1

2. 2-amino-4-hydroxy-6-hydroxymethyldihydropteridine diphosphokinase
   ATP + 2 Amino 4 hydroxy 6 hydroxymethyl 7 8 dihydropteridine -> AMP + H+ + 2 Amino 4 hydroxy 6 hydroxymethyl 7 8 dihydropteridine diphosphate  (cytosol)

3. Dihydropteroate synthase, EC 2.5.1.15
   4-Aminobenzoate + 2 Amino 4 hydroxy 6 hydroxymethyl 7 8 dihydropteridine diphosphate -> Dihydropteroate + Diphosphate  (cytosol)
   Genes: WP_090854475.1 or WP_090860714.1

4. Dihydrofolate reductase
   7,8-Dihydrofolate + NADP+ <-> NADPH + Folate  (cytosol)
   Genes: WP_090860160.1

5. Folate reductase, EC 1.5.1.3
   NADPH + Folate -> 7,8-Dihydrofolate + NADP+  (cytosol)
   Genes: WP_090860160.1

6. Aminomethyltransferase, EC 2.1.2.10
   5-Formyltetrahydrofolate + H+ -> H2O + 5,10-Methenyltetrahydrofolate  (cytosol)
   Genes: WP_090859987.1 or WP_090860165.1 or WP_090860232.1

7. Methenyltetrahydrofolate cyclohydrolase, EC 3.5.4.9
   H2O + 5,10-Methenyltetrahydrofolate <-> 10-Formyltetrahydrofolate + H+  (cytosol)
   Genes: WP_090850016.1

8. Formyltetrahydrofolate deformylase, EC 3.5.1.10
   10-Formyltetrahydrofolate + H2O -> Formate + H+ + 5,6,7,8-Tetrahydrofolate  (cytosol)
   Genes: WP_090859975.1

9. Glycine Cleavage System, EC 2.1.2.10
   Glycine + NAD+ + 5,6,7,8-Tetrahydrofolate -> CO2 + 5,10-Methylenetetrahydrofolate + NADH + Ammonium  (cytosol)
   Genes: WP_090860842.1

10. Methylenetetrahydrofolate dehydrogenase (NADP), EC 1.5.1.5
   5,10-Methylenetetrahydrofolate + NADP+ <-> 5,10-Methenyltetrahydrofolate + NADPH  (cytosol)
   Genes: WP_090850016.1

11. Tetrahydrofolate aminomethyltransferase, EC 2.1.2.10
   H2O + 5,10-Methenyltetrahydrofolate -> 5-Formyltetrahydrofolate + H+  (cytosol)
   Genes: WP_090860108.1

12. Methylenetetrahydrofolate dehydrogenase  NAD, EC 1.5.1.15
   5,10-Methylenetetrahydrofolate + NAD+ -> 5,10-Methenyltetrahydrofolate + NADH  (cytosol)
   Genes: WP_090850016.1 or WP_090860669.1

13. 5 10 methylenetetrahydrofolatereductase  NADPH, EC 1.5.1.20
   2 H+ + 5,10-Methylenetetrahydrofolate + NADPH -> 5-Methyltetrahydrofolate + NADP+  (cytosol)
   Genes: WP_090852657.1 or WP_090854589.1